Organism: Brassica napus
Source: MapMan bin assignment (PLAZA 5.0)

Genes assigned to this bin (3):
- A01p35430
- A08p09140
- C01p44990

MapMan bin: RNA biosynthesis > RNA polymerase II-dependent transcription > transcription co-activation > TFIId complex > component HAF/TAF1
Identifier: 15.3.4.2.2
Parent bin: RNA biosynthesis > RNA polymerase II-dependent transcription > transcription co-activation > TFIId complex
